EMBL GEMs Bordetella petrii DSM 12804: Transport, extracellular
Organism: Bordetella petrii DSM 12804
31 reactions and 19 genes.
The model file names no subsystems; reactions are grouped by the subsystem or pathway that their identifiers have in BiGG, VMH, KEGG or MetaCyc, so a group may be only a fragment of its pathway.

- Acetoacetate [extracellular space] + H+ [extracellular space] <-> Acetoacetate [cytosol] + H+ [cytosol]. Acetoacetate transport via proton symport, encoded by WP_012251354.1.
- Acetaldehyde [extracellular space] <-> Acetaldehyde [cytosol]. Acetaldehyde reversible transport, spontaneous (no gene).
- 2-Oxoglutarate [extracellular space] + H+ [extracellular space] <-> 2-Oxoglutarate [cytosol] + H+ [cytosol]. 2 oxoglutarate reversible transport via symport, encoded by WP_012248969.1.
- L-Alanine [extracellular space] + H+ [extracellular space] <-> L-Alanine [cytosol] + H+ [cytosol]. L alanine reversible transport via proton symport, encoded by WP_012248248.1 or WP_085970237.1.
- L-Alanine [extracellular space] + Sodium [extracellular space] -> L-Alanine [cytosol] + Sodium [cytosol]. Alanine-Sodium symporter, encoded by WP_085970237.1.
- L-Arginine [extracellular space] + H+ [extracellular space] -> L-Arginine [cytosol] + H+ [cytosol]. L arganine reversible transport via proton symport, encoded by WP_012250811.1.
- L-Arginine [extracellular space] <-> L-Arginine [cytosol]. ARGtiDF, encoded by WP_012250811.1.
- Butyrate (n-C4:0) [extracellular space] + H+ [extracellular space] <-> Butyrate (n-C4:0) [cytosol] + H+ [cytosol]. Butyrate transport via proton symport, reversible, encoded by WP_012251354.1.
- Benzoate [extracellular space] <-> Benzoate [cytosol]. Benzoate transport (diffusion), spontaneous (no gene).
- 1,5-Diaminopentane [cytosol] + H+ [extracellular space] + L-Lysine [extracellular space] -> H+ [cytosol] + L-Lysine [cytosol] + 1,5-Diaminopentane [extracellular space]. Lysine/Cadaverine antiporter, no gene assigned.
- L-Lysine [extracellular space] <-> L-Lysine [cytosol]. LYStiDF, encoded by WP_012250811.1.
- CO2 [extracellular space] <-> CO2 [cytosol]. CO2 transporter via diffusion, spontaneous (no gene).
- Ethanolamine [extracellular space] <-> Ethanolamine [cytosol]. Ethanolamine transport via diffusion  extracellular, no gene assigned.
- Glycine [extracellular space] + H+ [extracellular space] <-> Glycine [cytosol] + H+ [cytosol]. Glycine reversible transport via proton symport, encoded by WP_085970237.1.
- H2O [extracellular space] <-> H2O [cytosol]. H2O transport via diffusion, encoded by WP_012247334.1 (can also be spontaneous).
- Hydrogen sulfide [extracellular space] <-> Hydrogen sulfide [cytosol]. H2St, spontaneous (no gene).
- H+ [extracellular space] + Potassium [extracellular space] -> H+ [cytosol] + Potassium [cytosol]. Potassium reversible transport  via proton symport, encoded by WP_012251532.1.
- H+ [extracellular space] + L-Lactate [extracellular space] <-> H+ [cytosol] + L-Lactate [cytosol]. L lactate reversible transport via proton symport, encoded by WP_012250102.1.
- H+ [extracellular space] + L-Lysine [extracellular space] -> H+ [cytosol] + L-Lysine [cytosol]. L lysine reversible transport via proton symport, encoded by WP_012251316.1.
- Sodium [cytosol] + H+ [extracellular space] -> H+ [cytosol] + Sodium [extracellular space]. Sodium proton antiporter  HNA is 11, encoded by WP_012249172.1 or WP_012249331.1 or WP_012249479.1 or WP_012249480.1 or WP_012249483.1 or WP_041862884.1.
- Ammonium [extracellular space] <-> Ammonium [cytosol]. Ammonia reversible transport, encoded by WP_012249556.1 (can also be spontaneous).
- Nitric oxide [extracellular space] <-> Nitric oxide [cytosol]. NO transport (diffusion), no gene assigned.
- O2 [extracellular space] <-> O2 [cytosol]. O2 transport  diffusion, spontaneous (no gene).
- H+ [extracellular space] + Phosphate [extracellular space] <-> H+ [cytosol] + Phosphate [cytosol]. Phosphate reversible transport via symport, encoded by WP_012250511.1.
- H+ [extracellular space] + L-Proline [extracellular space] <-> H+ [cytosol] + L-Proline [cytosol]. L proline reversible transport via proton symport, encoded by WP_012248749.1.
- Pyridoxine [extracellular space] <-> Pyridoxine [cytosol]. Pyridoxine transport via diffusion, no gene assigned.
- H+ [extracellular space] + Pyruvate [extracellular space] <-> H+ [cytosol] + Pyruvate [cytosol]. Pyruvate transport in via proton symport, encoded by WP_012250102.1.
- Urea [extracellular space] <-> Urea [cytosol]. Urea transport via facilitate diffusion, no gene assigned.
- H+ [extracellular space] + Xanthosine [extracellular space] <-> H+ [cytosol] + Xanthosine [cytosol]. Xanthosine transport in via proton symport, no gene assigned.
- Ornithine [extracellular space] <-> Ornithine [cytosol]. Ornithine transport via diffusion, encoded by WP_012250811.1.
- Ornithine [cytosol] + Putrescine [extracellular space] <-> Putrescine [cytosol] + Ornithine [extracellular space]. Putrescine/ornithine antiporter, encoded by WP_012251675.1.